# Nitrogen metabolism - Cotesia typhae
KEGG pathway ctyp00910
Organism: Cotesia typhae (Eukaryotes > Animals > Insects > Hymenoptera)
Derived from the reference map by orthology, which does not show that the pathway is active here.
Only part of this genome's gene assignments is listed here.
Class: Metabolism > Energy metabolism

## Reactions
- Ammonia => L-Glutamine. ATP + L-Glutamate + Ammonia <=> ADP + Orthophosphate + L-Glutamine (R00253, EC 6.3.1.2). Catalysed by glutamine synthetase: Gs2 (141529880).
- L-Glutamate <=> Ammonia. L-Glutamate + NAD+ + H2O <=> 2-Oxoglutarate + Ammonia + NADH + H+ (R00243, EC 1.4.1.3). Catalysed by glutamate dehydrogenase (NAD(P)+): Gdh (141524557).
- L-Glutamate <=> Ammonia. L-Glutamate + NADP+ + H2O <=> 2-Oxoglutarate + Ammonia + NADPH + H+ (R00248, EC 1.4.1.3). Catalysed by glutamate dehydrogenase (NAD(P)+): Gdh.
- L-Glutamine => L-Glutamate. 2 L-Glutamate + NAD+ <=> L-Glutamine + 2-Oxoglutarate + NADH + H+ (R00093, EC 1.4.1.14). Catalysed by glutamate synthase (NADH): 141536344.
- CO2 => HCO3-. HCO3- + H+ <=> CO2 + H2O (R10092, EC 4.2.1.1). Catalysed by carbonic anhydrase: 141524218, 141537635, Cah1 (141538385); carbonic anhydrase: Cahbeta (141530196).
